EMBL GEMs Azotobacter chroococcum NCIMB 8003: Exchange and demand reactions
Organism: Azotobacter chroococcum NCIMB 8003
180 reactions.

Boundary reactions, extracellular space, both ways: D-Glucose; H2O; 1,4-alpha-D-glucan; H+; 2-Phosphoglycolate; 3,4-Dihydroxybenzoate; 3,4-Dihydroxy-trans-cinnamate; L-Leucine; 3 Hydroxyphenylacetic acid; 3-Oxoadipate; 4-Hydroxybenzoate; L-Alanine; Chloride; 5-Dehydro-D-gluconate; Dextrin; Acetoacetate; Acetaldehyde; Acetate; Cis-Aconitate; Phosphate; Adenosine; Inosine; Ammonium; Adenine; L-Malate; D-Alanine; Glycine; L-Arginine; AMP; Maltose; D Arabinose; Fe3+; L-Lysine; L-Aspartate; Potassium; L-Proline; Methanol; R R 2 3 Butanediol; Butanesulfonate; Butanesulfonate; Butyrate (n-C4:0); Benzoate; Calcium; 1,5-Diaminopentane; Choline sulfate; Citrate; Magnesium; Mn2+; Co2+; Zinc; Succinate; Formate; Cold adapted KDO(2)-lipid (A); Oxalate; CMP; CO2; Core oligosaccharide lipid A; Cu2+; Cu+; O2; L-Glutamate; Cytidine; Diacetyl; Deoxyadenosine; DAMP; Decanoate (n-C10:0); DCMP; Deoxycytidine; Dodecanoate (n-C12:0); 2-Dehydro-3-deoxy-D-gluconate; DGMP; Deoxyguanosine; D-Lactate; D-Serine; DTMP; Deoxyuridine; Phosphoethanolamine KDO(2)-lipid (A); D-Galacturonate; Hexadecanoate (n-C16:0); Hexadecenoate (n-C16:1); Octadecanoate (n-C18:0); Octadecenoate (n-C18:1); Tetradecanoate (n-C14:0); Ethanolamine; Ethanesulfonate; Ethanesulfonate; Ethanol; H2; Fe2+; Enterochelin; Fe-enterobactin; Ferulate; D-Fructose; L-Fucose; Fumarate; D-Galactose; D-Galactonate; D Galactarate; D-Galactarate; D-Glucarate; D-Glucuronate; Glycine betaine; (R)-Glycerate; Glycerol; GMP; Guanosine; Guanine; Carbonic acid; Hydrogen sulfide; 3-hydroxycinnamic acid; L-Histidine; 4-Hydroxyphenylacetate; 3-(3-hydroxy-phenyl)propionate; Hypoxanthine; Hexanoate (n-C6:0); Taurine; Isobutyrate; Isocitrate; Indole 3 acetaldehyde; L-Isoleucine; IMP; Isethionic acid; Isethionate; Lactose; L-Lactate; Maltopentaose; D-Mannose 1-phosphate; Melibiose; L-Methionine; Molybdate; Methanesulfonate; NMN; Nitrite; UMP; N Ribosylnicotinamide C11H15N2O5; Nitrate; Nitric oxide; Uridine; Oxaloacetate; Octanoate (n-C8:0); Orotate; Phenylacetic acid; Propionate (n-C3:0); Phenylpropanoate; L-Prolinylglycine; P-methyltoluene; Pyruvate; Sulfate; L-Tyrosine; L-Valine.
Boundary reactions, extracellular space, both ways: Raffinose; Ribitol; Spermidine; Salmochelin-S4-Fe-III; Salmochelin-S4; D-Sorbitol; Sulfite; Sulfur; Sucrose; Sulfoacetate; Sulfoacetate; Trans 4 Hydroxycinnamate; D-tartrate; Thymidine; Thymine; Trimethylamine; Trimethylamine N-oxide; Toluene; Trehalose; Thiosulfate; Tetradecenoate (n-C14:1); Xanthosine 5'-phosphate; Xanthosine.
Boundary reactions, cytosol, leaves the system: 2-Octaprenyl-6-hydroxyphenol; 4-Hydroxy-benzyl alcohol; 5'-deoxyribose; Bis-molybdopterin guanine dinucleotide; Heme O; Lipoate (protein bound); Siroheme.